Central Metabolism in Pseudooceanicola nanhaiensis DSM 18065
Subsystem of EMBL GEMs Pseudooceanicola nanhaiensis DSM 18065, a genome-scale metabolic model of Pseudooceanicola nanhaiensis DSM 18065. It holds 4 reactions and 6 genes.
The model file names no subsystems; reactions are grouped by the subsystem or pathway that their identifiers have in BiGG, VMH, KEGG or MetaCyc, so a group may be only a fragment of its pathway.

reaction | equation | compartment | EC | gene rule | PMID
Glycerol-3-phosphate dehydrogenase (FAD) | Flavin adenine dinucleotide oxidized + Glycerol 3-phosphate → Dihydroxyacetone phosphate + Flavin adenine dinucleotide reduced | cytosol | 1.1.99.5 | glpD [WP_028285138_1] | -
Inositol 2-dehydrogenase | Myo-Inositol + Nicotinamide adenine dinucleotide → H+ + Nicotinamide adenine dinucleotide - reduced + 2-Inosose | cytosol | 1.1.1.18 | WP_084178457.1 | -
3-oxoacid CoA-transferase (Succinyl-CoA: acetoacetate) | Acetoacetate + Succinyl-CoA → Acetoacetyl-CoA + Succinate | cytosol | 2.8.3.5 | Q344_RS0115855 [WP_028287609_1] or WP_051630728.1 or (Q344_RS0115855 [WP_028287609_1] and Q344_RS0115860 [WP_028287610_1]) | -
Pyruvate,phosphate dikinase. | ATP + Phosphate + Pyruvate → AMP + H+ + Phosphoenolpyruvate + Diphosphate | cytosol | 2.7.9.1 | Q344_RS0107360 [WP_028286119_1] | -

Genes: glpD, WP_084178457.1, Q344_RS0115855, WP_051630728.1, Q344_RS0115860, Q344_RS0107360